# Cytoskeleton organisation > microtubular network

Organism: Ananas comosus
Source: MapMan bin assignment (PLAZA 5.0)

Cytoskeleton organisation > microtubular network > alpha-beta-Tubulin heterodimer (9):
- Aco002855
- Aco004993
- Aco030321
- Aco012033
- Aco023603
- LOC109712659 (tubulin alpha-6 chain-like)
- Aco009306
- Aco008392
- Aco008625

Cytoskeleton organisation > microtubular network > microtubule Tubulin heterodimer formation (19):
Aco019211, LOC109706967, Aco010768, Aco006614, LOC109720214, Aco018359, LOC109724365, Aco011203, Aco005257, LOC109724584, Aco016382, LOC109723234, Aco017094, LOC109709230, Aco014047, LOC109706480, Aco000171, Aco023651, Aco011562

Cytoskeleton organisation > microtubular network > Kinesin microtubule-based motor protein activities (54):
Aco000281 Aco000871 Aco001282 Aco001813 Aco001861 Aco002315 Aco002903 Aco003276 Aco004814 Aco004932 Aco005097 Aco005418 Aco005991 Aco006052 Aco006713 Aco007574 Aco007585 Aco009730 Aco010972 Aco011006 Aco013493 Aco013733 Aco014451 Aco014883 Aco015125
Aco015171 Aco015455 Aco016126 Aco016942 Aco017172 Aco017906 Aco019201 Aco019924 Aco021935 Aco021971 Aco024058 Aco024133 Aco024311 Aco024466 Aco026890 Aco027131 Aco027408 Aco028825 Aco029105 Aco030354 Aco030675 LOC109703625 LOC109711846 LOC109712479 LOC109714755
LOC109717565 LOC109719261 LOC109720104 LOC109720420

Cytoskeleton organisation > microtubular network > microtubule dynamics (24):
Aco000115, Aco003450, Aco003988, Aco011018, Aco011390, Aco014516, Aco016332, Aco017407, LOC109703461, LOC109707125, LOC109707243, LOC109708666, LOC109709914, LOC109710874, LOC109712337, LOC109715324, LOC109716076, LOC109716920, LOC109719057, LOC109721004, LOC109721826, LOC109722299, LOC109724270, LOC109726543

Identifier: 20.1
Parent bin: Cytoskeleton organisation
Child terms with annotated genes: Cytoskeleton organisation > microtubular network > alpha-beta-Tubulin heterodimer (9); Cytoskeleton organisation > microtubular network > microtubule Tubulin heterodimer formation (19); Cytoskeleton organisation > microtubular network > Kinesin microtubule-based motor protein activities (54); Cytoskeleton organisation > microtubular network > microtubule dynamics (24)
